Organism: Vreelandella hamiltonii. Proteins placed by automatic annotation (unreviewed entries).

Member: tRNA (guanine(46)-N(7))-methyltransferase (EC 2.1.1.33). Genes: trmB (GCM10007157_25970, A0A8H9I6I1)
  guanosine(46) in tRNA + S-adenosyl-L-methionine = N(7)-methylguanosine(46) in tRNA + S-adenosyl-L-homocysteine [RHEA:42708]

Pathway: N(7)-methylguanine-tRNA biosynthesis (trna modification) in Vreelandella hamiltonii.
